Organism: Spongiactinospora rosea. Proteins placed by automatic annotation (unreviewed entries).

Member: glucose-1-phosphate adenylyltransferase (EC 2.7.7.27). Genes: glgC (DP939_30825, A0A366LR20)
  alpha-D-glucose 1-phosphate + ATP + H(+) = ADP-alpha-D-glucose + diphosphate [RHEA:12120]
Other members. Genes: glgB (DP939_43855, A0A366LIY7)

Pathway: glycogen biosynthesis (glycan biosynthesis) in Spongiactinospora rosea.
